# Valine, leucine and isoleucine degradation - Methylomusa anaerophila
KEGG pathway mana00280
Organism: Methylomusa anaerophila (Prokaryotes > Bacteria > other Bacillota > Methylomusa)
Genes are placed on KEGG's reference pathway by orthology. The organism may not use every step.
Class: Metabolism > Amino acid metabolism

Reactions
  L-Leucine <=> 4-Methyl-2-oxopentanoate. L-Leucine + 2-Oxoglutarate <=> 4-Methyl-2-oxopentanoate + L-Glutamate (R01090, EC 2.6.1.42). Catalysed by branched-chain amino acid aminotransferase: ilvE (MAMMFC1_00456), ilvK (MAMMFC1_02107).
  (S)-Methylmalonate semialdehyde => Methylmalonate. (S)-Methylmalonate semialdehyde + NAD+ + H2O <=> Methylmalonate + NADH + H+ (R03869, EC 1.2.1.3). Catalysed by aldehyde dehydrogenase (NAD+): aldA (MAMMFC1_02783).
  L-Valine <=> 3-Methyl-2-oxobutanoic acid. L-Valine + 2-Oxoglutarate <=> 3-Methyl-2-oxobutanoic acid + L-Glutamate (R01214, EC 2.6.1.42). Catalysed by branched-chain amino acid aminotransferase: ilvE, ilvK.
  L-Isoleucine <=> (S)-3-Methyl-2-oxopentanoic acid. L-Isoleucine + 2-Oxoglutarate <=> (S)-3-Methyl-2-oxopentanoic acid + L-Glutamate (R02199, EC 2.6.1.42). Catalysed by branched-chain amino acid aminotransferase: ilvE, ilvK.
  L-3-Aminoisobutanoate <=> (S)-Methylmalonate semialdehyde. L-3-Aminoisobutanoate + 2-Oxoglutarate <=> (S)-Methylmalonate semialdehyde + L-Glutamate (R04188, EC 2.6.1.22). Catalysed by 4-aminobutyrate aminotransferase / (S)-3-amino-2-methylpropionate transaminase / 5-aminovalerate transaminase: davT (MAMMFC1_01936).
